# Chromatin organisation > post-translational histone modification > histone phosphorylation

Organism: Helianthus annuus
Source: MapMan bin assignment (PLAZA 5.0)

Chromatin organisation > post-translational histone modification > histone phosphorylation > protein kinase (AURORA) (4):
HanXRQChr01g0000491, HanXRQChr04g0108011, HanXRQChr13g0404021, HanXRQChr17g0538881

Chromatin organisation > post-translational histone modification > histone phosphorylation > protein kinase (MLK) (10):
- HanXRQChr01g0021161
- HanXRQChr01g0024731
- HanXRQChr03g0061901
- HanXRQChr06g0180031
- HanXRQChr07g0196771
- HanXRQChr08g0234431
- HanXRQChr09g0239561
- HanXRQChr11g0344921
- HanXRQChr13g0398021
- HanXRQChr14g0437571

Chromatin organisation > post-translational histone modification > histone phosphorylation > protein kinase (Haspin) (1):
HanXRQChr14g0449401

Identifier: 12.3.5
Parent bin: Chromatin organisation > post-translational histone modification
Child terms with annotated genes: Chromatin organisation > post-translational histone modification > histone phosphorylation > protein kinase (AURORA) (4); Chromatin organisation > post-translational histone modification > histone phosphorylation > protein kinase (MLK) (10); Chromatin organisation > post-translational histone modification > histone phosphorylation > protein kinase (Haspin) (1)
